Riboflavin/FAD biosynthesis in Flexistipes sinusarabici DSM 4947

Genome GCF_000218625.1 (Deferribacterota); 7 of 12 orthologous groups present.

- ribA, GTP cyclohydrolase II (COG0807; EC 3.5.4.25): FLEXSI_RS05310 (WP_013886197.1, 406 aa)
  GTP + 4 H2O = 2,5-diamino-6-hydroxy-4-(5-phosphoribosylamino)-pyrimidine + formate + 2 phosphate + 3 H(+)
- RibD1, Diaminohydroxyphosphoribosylaminopyrimidine deaminase (COG0117; EC 3.5.4.26): FLEXSI_RS05300 (WP_013886195.1, 385 aa)
  2,5-diamino-6-hydroxy-4-(5-phosphoribosylamino)-pyrimidine + H2O + H(+) = 5-amino-6-(5-phospho-D-ribosylamino)uracil + NH4(+)
- RibD2, 5-amino-6-(5-phosphoribosylamino)uracil reductase (COG1985; EC 1.1.1.193): FLEXSI_RS05300 (WP_013886195.1, 385 aa)
  5-amino-6-(5-phospho-D-ribitylamino)uracil + NADP(+) = 5-amino-6-(5-phospho-D-ribosylamino)uracil + NADPH + H(+)
- RibB, 3,4-dihydroxy-2-butanone 4-phosphate synthase (COG0108; EC 4.1.99.12): FLEXSI_RS05310 (WP_013886197.1, 406 aa)
  D-ribulose 5-phosphate = (2S)-2-hydroxy-3-oxobutyl phosphate + formate + H(+)
- RibE, 6,7-dimethyl-8-ribityllumazine synthase (COG0054; EC 2.5.1.78): FLEXSI_RS05315 (WP_013886198.1, 156 aa)
  (2S)-2-hydroxy-3-oxobutyl phosphate + 5-amino-6-(D-ribitylamino)uracil = 6,7-dimethyl-8-(1-D-ribityl)lumazine + phosphate + 2 H2O + H(+)
- RibC, Riboflavin synthase (COG0307; EC 2.5.1.9): FLEXSI_RS05305 (WP_013886196.1, 217 aa)
  2 6,7-dimethyl-8-(1-D-ribityl)lumazine + H(+) = 5-amino-6-(D-ribitylamino)uracil + riboflavin
- RibF1, FAD synthase (COG0196; EC 2.7.7.2): FLEXSI_RS02695 (WP_013885733.1, 308 aa)
  FMN + ATP + H(+) = FAD + diphosphate
Not found in this genome: gch3 (COG2429), ArfB (COG1402), RibCA (COG1731), RifK (COG1339), RibL (COG0615)
